# Vesicle trafficking > post-Golgi trafficking > target membrane fusion > membrane fusion complexes > Qc-type SNARE components > SYP7-group component

Organism: Oropetium thomaeum
Source: MapMan bin assignment (PLAZA 5.0)

Genes assigned to this bin (2):
- Ot_Chr5_gn36246
- Ot_Chr2_gn33083

Identifier: 22.3.5.1.4.3
Parent bin: Vesicle trafficking > post-Golgi trafficking > target membrane fusion > membrane fusion complexes > Qc-type SNARE components
